Organism: Homo sapiens

Components:
CD53 (Leukocyte surface antigen CD53, UniProt P19397)
LRTM2 (Leucine-rich repeat and transmembrane domain-containing protein 2, UniProt Q8N967)
ALG14 (UDP-N-acetylglucosamine transferase subunit ALG14, UniProt Q96F25)

hu.MAP: huMAP3_05009.1
Evidence: machine learning method evidence used in automatic assertion (ECO:0008004)

Complex: Predicted complex ALG14-CD53-LRTM2
Complex Portal accession: CPX-16558